MapMan bin: RNA processing > RNA modification > histidine-tRNA maturation
Species: Durio zibethinus
Database: MapMan bin assignment (PLAZA 5.0)
Identifier: 16.5.10
Parent bin: RNA processing > RNA modification
Child terms with annotated genes: RNA processing > RNA modification > histidine-tRNA maturation > histidine-tRNA guanylyltransferase (ICA) (1)

RNA processing > RNA modification > histidine-tRNA maturation > histidine-tRNA guanylyltransferase (ICA) (1):
- Duzib235G0760
